One subsystem of 1206722.4 (emmamglass/ProbioticsAndWomensHealth), a genome-scale metabolic model of Nocardia araoensis NBRC 100135: 3 reactions and 4 genes.
The model file names no subsystems; reactions are grouped by the subsystem or pathway that their identifiers have in BiGG, VMH, KEGG or MetaCyc, so a group may be only a fragment of its pathway.

- 1,11-dichloro-12-(beta-D-glucopyranosyl)-12,13-dihydro-5H-indolo[2,3-a]pyrrolo[3,4-c]carbazole-5,7(6H)-dione + S-Adenosyl-L-methionine <=> 1,11-dichloro-12-(4-O-methyl-beta-D-glucopyranosyl)-12,13-dihydro-5H-indolo[2,3-a]pyrrolo[3,4-c]carbazole-5,7(6H)-dione + S-Adenosyl-homocysteine + H+ in the cytosol. S-Adenosyl-L-Methionine:Demethylrebeccamycin-D-Glucose O-Methyltransferase (EC 2.1.1.164), encoded by ag:BAC10678.
- 3,4-Bis(7-chloroindol-3-yl)pyrrole-2,5-dicarboxylate + 4 NADH + 4 O2 + 6 H+ => Dichloroarcyriaflavin A + 6 H2O + 4 NAD + 2 CO2 in the cytosol. Dichlorochromopyrrolate,Nadh:Oxygen 2,5-Oxidoreductase (Dichloroarcyriaflavin A-Forming) (EC 1.13.12.17), encoded by ag:BAC10676 or ag:BAC10677.
- 1,11-dichloro-12-(beta-D-glucopyranosyl)-12,13-dihydro-5H-indolo[2,3-a]pyrrolo[3,4-c]carbazole-5,7(6H)-dione + H2O <=> beta-D-Glucose + Dichloroarcyriaflavin A in the cytosol. 4'-demethylrebeccamycin D-glucose-lyase (EC 4.3.3.5), encoded by ag:BAC10673.

Genes: ag:BAC10678, ag:BAC10676, ag:BAC10677, ag:BAC10673

Subsystem: rebeccamycin biosynthesis